Transport in Psychroflexus halocasei DSM 23581
Subsystem of EMBL GEMs Psychroflexus halocasei DSM 23581, a genome-scale metabolic model of Psychroflexus halocasei DSM 23581. It holds 40 reactions and 22 genes.
The model file names no subsystems; reactions are grouped by the subsystem or pathway that their identifiers have in BiGG, VMH, KEGG or MetaCyc, so a group may be only a fragment of its pathway.

- 3'-GMP [extracellular space] + H+ [extracellular space] <-> H+ [cytosol] + 3'-GMP [cytosol]. Guanosine 3  phsophate transport inout via proton symport, no gene assigned.
- 4-Aminobenzoate [extracellular space] <-> 4-Aminobenzoate [cytosol]. 4 aminobenzoate extracellular to cytosol, no gene assigned.
- Adenosine [extracellular space] + H+ [extracellular space] -> Adenosine [cytosol] + H+ [cytosol]. Adenosine transport in via proton symport, encoded by WP_093243885.1.
- ATP [cytosol] + Calcium [cytosol] + H2O [cytosol] -> ADP [cytosol] + H+ [cytosol] + Phosphate [cytosol] + Calcium [extracellular space]. Calcium efflux  via ABC system (EC 3.6.3, 3.6.3.8), encoded by WP_093238039.1.
- Cadmium [cytosol] + H+ [extracellular space] + Potassium [extracellular space] -> H+ [cytosol] + Potassium [cytosol] + Cadmium [extracellular space]. Cadminum transport out via antiport, encoded by WP_093244363.1.
- Citrate [extracellular space] + H+ [extracellular space] + Nickel [extracellular space] -> Citrate [cytosol] + H+ [cytosol] + Nickel [cytosol]. Citrate transport in via Ni complex, no gene assigned.
- Co2+ [cytosol] <-> Co2+ [extracellular space]. Cobalt (Co+2) transport via diffusion (extracellular to cytoplasm), encoded by WP_093242249.1.
- ATP [cytosol] + Cu2+ [cytosol] + H2O [cytosol] -> ADP [cytosol] + H+ [cytosol] + Phosphate [cytosol] + Cu2+ [extracellular space]. Copper export via ATPase (EC 3.6.3.4), encoded by WP_093237686.1.
- Cys-Gly [extracellular space] + H+ [extracellular space] -> Cys-Gly [cytosol] + H+ [cytosol]. Cys Gly transport in via symport, no gene assigned.
- Cytidine [extracellular space] + H+ [extracellular space] -> Cytidine [cytosol] + H+ [cytosol]. Cytidine transport in via proton symport, encoded by WP_093243885.1.
- D-Alanine [extracellular space] + H+ [extracellular space] <-> D-Alanine [cytosol] + H+ [cytosol]. D-alanine transport via proton symport, encoded by WP_093238914.1.
- Dodecanoate (n-C12:0) [periplasm] + H+ [periplasm] -> Dodecanoate (n-C12:0) [cytosol] + H+ [cytosol]. Dodecanoate transport via proton symport, encoded by WP_093241134.1.
- H+ [extracellular space] + D-Serine [extracellular space] <-> H+ [cytosol] + D-Serine [cytosol]. D-serine transport via proton symport, encoded by WP_093238914.1.
- ATP [cytosol] + H2O [cytosol] + Fe2+ [extracellular space] -> ADP [cytosol] + Fe2+ [cytosol] + H+ [cytosol] + Phosphate [cytosol]. Iron (II) transport via ABC system, encoded by WP_093243716.1 or WP_093244531.1.
- ATP [cytosol] + H2O [cytosol] + 2 Citrate [extracellular space] + Fe3+ [extracellular space] -> ADP [cytosol] + 2 Citrate [cytosol] + Fe3+ [cytosol] + H+ [cytosol] + Phosphate [cytosol]. Iron  III  dicitrate transport via ABC system, encoded by WP_093239409.1.
- H+ [extracellular space] + Folate [extracellular space] <-> H+ [cytosol] + Folate [cytosol]. Folate transport via proton simport, no gene assigned.
- Phosphoenolpyruvate [cytosol] + Galactitol [extracellular space] -> Galactitol 1-phosphate [cytosol] + Pyruvate [cytosol]. Galactitol transport via PEP:Pyr PTS, no gene assigned.
- L-Glutamate [extracellular space] + H+ [extracellular space] <-> L-Glutamate [cytosol] + H+ [cytosol]. L glutamate transport via proton symport  reversible, encoded by WP_093241329.1 or WP_093243845.1.
- Glycine betaine [extracellular space] + H+ [extracellular space] <-> Glycine betaine [cytosol] + H+ [cytosol]. Glycine betaine transport via proton symport, reversible, encoded by WP_093241083.1.
- H+ [periplasm] + Hexadecanoate (n-C16:0) [periplasm] -> H+ [cytosol] + Hexadecanoate (n-C16:0) [cytosol]. Hexadecanoate transport via proton symport, encoded by WP_093238888.1.
- H+ [extracellular space] + 4-Hydroxyphenylacetate [extracellular space] <-> H+ [cytosol] + 4-Hydroxyphenylacetate [cytosol]. Ydroxyphenylacetate transport in via proton symporter, no gene assigned.
- Indole 3 acetaldehyde [cytosol] <-> Indole 3 acetaldehyde [extracellular space]. Indoleacetaldehyde transport  extracellular, no gene assigned.
- Potassium [extracellular space] -> Potassium [cytosol]. Potassium transport via uniport (facilitated diffusion), encoded by WP_093240289.1.
- L-Leucine [periplasm] + Sodium [periplasm] <-> L-Leucine [cytosol] + Sodium [cytosol]. L-leucine transport in via sodium symport, no gene assigned.
- ATP [cytosol] + H2O [cytosol] + Maltoheptaose [extracellular space] -> ADP [cytosol] + H+ [cytosol] + Maltoheptaose [cytosol] + Phosphate [cytosol]. MALTHPabc, no gene assigned.
- ATP [cytosol] + H2O [cytosol] + Maltohexaose [extracellular space] -> ADP [cytosol] + H+ [cytosol] + Maltohexaose [cytosol] + Phosphate [cytosol]. Maltohexaose transport via ABC system, no gene assigned.
- H+ [extracellular space] + D-Mannose 1-phosphate [extracellular space] <-> H+ [cytosol] + D-Mannose 1-phosphate [cytosol]. MAN1P transport inout via proton symport, no gene assigned.
- Magnesium [extracellular space] -> Magnesium [cytosol]. Magnesium transport in/out via permease (no H+), encoded by WP_093242249.1 or WP_093244597.1.
- ATP [cytosol] + H2O [cytosol] + Mn2+ [extracellular space] -> ADP [cytosol] + H+ [cytosol] + Mn2+ [cytosol] + Phosphate [cytosol]. Manganese transport via ABC system (EC 3.6.3.35), encoded by WP_093238950.1 and WP_093238953.1 and WP_093238956.1 and WP_093238959.1.
- H+ [periplasm] + Octadecanoate (n-C18:0) [periplasm] -> H+ [cytosol] + Octadecanoate (n-C18:0) [cytosol]. Octadecanoate transport via proton symport, no gene assigned.
- H+ [extracellular space] + Phenylacetic acid [extracellular space] <-> H+ [cytosol] + Phenylacetic acid [cytosol]. PACt2r, no gene assigned.
- H+ [extracellular space] + O-Phospho-L-serine [extracellular space] <-> H+ [cytosol] + O-Phospho-L-serine [cytosol]. O Phospho L serine transport in via proton symport, no gene assigned.
- H+ [extracellular space] + Sulfate [extracellular space] -> H+ [cytosol] + Sulfate [cytosol]. Sulfate transport in via proton symport, encoded by WP_093240963.1 or WP_093243920.1.
- Sulfur [extracellular space] <-> Sulfur [cytosol]. Sulfur diffusion, spontaneous (no gene).
- H+ [extracellular space] + Thymidine [extracellular space] -> H+ [cytosol] + Thymidine [cytosol]. Thymidine transport in via proton symport, encoded by WP_093243885.1.
- H+ [extracellular space] + L-Threonine [extracellular space] <-> H+ [cytosol] + L-Threonine [cytosol]. L threonine reversible transport via proton symport, no gene assigned.
- H+ [periplasm] + Tetradecanoate (n-C14:0) [periplasm] -> H+ [cytosol] + Tetradecanoate (n-C14:0) [cytosol]. Tetradecanoate transport via proton symport, encoded by WP_093241134.1.
- H+ [extracellular space] + Urate [extracellular space] <-> H+ [cytosol] + Urate [cytosol]. Urate permease, no gene assigned.
- Citrate [extracellular space] + H+ [extracellular space] + Zinc [extracellular space] -> Citrate [cytosol] + H+ [cytosol] + Zinc [cytosol]. Citrate transport in via Zn complex, no gene assigned.
- Zinc [cytosol] + H+ [extracellular space] + Potassium [extracellular space] -> H+ [cytosol] + Potassium [cytosol] + Zinc [extracellular space]. Zinc transport out via antiport, encoded by WP_093244363.1.